A KEGG organism pathway
Organism: Rothia amarae (Prokaryotes > Bacteria > Actinomycetota > Rothia)
Projected from a reference pathway through KEGG orthologs, so not all of it need apply to this organism.
Only part of this genome's gene assignments is listed here.

[Reaction sequence 1 (genes listed for only part of it)]
1) Oxaloacetate + Acetyl-CoA <=> Citrate. Reaction R00351.
2) Citrate <=> Isocitrate. Citrate <=> cis-Aconitate + H2O (R01325, EC 4.2.1.3). Catalysed by aconitate hydratase A / 2-methylisocitrate dehydratase: acnA (IDM48_06900). Then: Isocitrate <=> cis-Aconitate + H2O (R01900, EC 4.2.1.3). Catalysed by aconitate hydratase A / 2-methylisocitrate dehydratase: acnA. Alternatively: Citrate <=> Isocitrate (R01324, EC 4.2.1.3). Catalysed by aconitate hydratase A / 2-methylisocitrate dehydratase: acnA.
3) Isocitrate => 2-Oxoglutarate. Isocitrate + NADP+ <=> Oxalosuccinate + NADPH + H+ (R01899, EC 1.1.1.42). Catalysed by isocitrate dehydrogenase: IDM48_03690. Then: Oxalosuccinate <=> 2-Oxoglutarate + CO2 (R00268, EC 1.1.1.42). Catalysed by isocitrate dehydrogenase: IDM48_03690. Alternatively: Isocitrate + NADP+ <=> 2-Oxoglutarate + CO2 + NADPH + H+ (R00267, EC 1.1.1.42). Catalysed by isocitrate dehydrogenase: IDM48_03690.

[Reaction sequence 2]
1) Pyruvate + Thiamin diphosphate => 2-(alpha-Hydroxyethyl)thiamine diphosphate. Pyruvate + Thiamin diphosphate <=> 2-(alpha-Hydroxyethyl)thiamine diphosphate + CO2 (R00014, EC 1.2.4.1). Catalysed by pyruvate dehydrogenase E1 component: aceE (IDM48_05355).
2) 2-(alpha-Hydroxyethyl)thiamine diphosphate + Enzyme N6-(lipoyl)lysine <=> [Dihydrolipoyllysine-residue acetyltransferase] S-acetyldihydrolipoyllysine + Thiamin diphosphate (R03270, EC 1.2.4.1). Catalysed by pyruvate dehydrogenase E1 component: aceE.
3) [Dihydrolipoyllysine-residue acetyltransferase] S-acetyldihydrolipoyllysine <=> Acetyl-CoA + Enzyme N6-(dihydrolipoyl)lysine. Acetyl-CoA + Enzyme N6-(dihydrolipoyl)lysine <=> CoA + [Dihydrolipoyllysine-residue acetyltransferase] S-acetyldihydrolipoyllysine (R02569, EC 2.3.1.12). Catalysed by pyruvate dehydrogenase E2 component (dihydrolipoyllysine-residue acetyltransferase): sucB (IDM48_07045).
- Alternative to steps 1-3: Pyruvate => Acetyl-CoA. Pyruvate + CoA + NAD+ <=> Acetyl-CoA + CO2 + NADH + H+ (R00209, EC 1.2.1.104). Catalysed by pyruvate dehydrogenase E1 component: aceE; dihydrolipoyl dehydrogenase: lpdA (IDM48_07040); pyruvate dehydrogenase E2 component (dihydrolipoyllysine-residue acetyltransferase): sucB.
4) Enzyme N6-(dihydrolipoyl)lysine <=> Enzyme N6-(lipoyl)lysine. Enzyme N6-(dihydrolipoyl)lysine + NAD+ <=> Enzyme N6-(lipoyl)lysine + NADH + H+ (R07618, EC 1.8.1.4). Catalysed by dihydrolipoyl dehydrogenase: lpdA.

[Further reactions]
- Succinyl-CoA <=> Succinate. ATP + Succinate + CoA <=> ADP + Orthophosphate + Succinyl-CoA (R00405, EC 6.2.1.5). Catalysed by succinyl-CoA synthetase alpha subunit: sucD (IDM48_02195); succinyl-CoA synthetase beta subunit: sucC (IDM48_02190).
- Oxaloacetate => Phosphoenolpyruvate. GTP + Oxaloacetate <=> GDP + Phosphoenolpyruvate + CO2 (R00431, EC 4.1.1.32). Catalysed by phosphoenolpyruvate carboxykinase (GTP): IDM48_09620.
- Oxaloacetate => Phosphoenolpyruvate. ITP + Oxaloacetate <=> IDP + Phosphoenolpyruvate + CO2 (R00726, EC 4.1.1.32). Catalysed by phosphoenolpyruvate carboxykinase (GTP): IDM48_09620.

This pathway is Citrate cycle (TCA cycle) - Rothia amarae.
KEGG pathway rama00020
Class: Metabolism > Carbohydrate metabolism

[Modules complete in this genome]
- Citrate cycle, first carbon oxidation, oxaloacetate => 2-oxoglutarate (M00010)
- Citrate cycle, second carbon oxidation, 2-oxoglutarate => oxaloacetate (M00011)
- Gluconeogenesis, oxaloacetate => fructose-6P (M00003)
- Pyruvate oxidation, pyruvate => acetyl-CoA (M00307)
